Organism: Ophiocordyceps camponoti-floridani. Proteins placed by automatic annotation (unreviewed entries).

Member: pyridoxal 5'-phosphate synthase (glutamine hydrolyzing) (EC 4.3.3.6). Genes: GQ602_003586 (A0A8H4VEN3)
  aldehydo-D-ribose 5-phosphate + D-glyceraldehyde 3-phosphate + L-glutamine = pyridoxal 5'-phosphate + L-glutamate + phosphate + 3 H2O + H(+) [RHEA:31507]

Pathway: pyridoxal 5'-phosphate biosynthesis (cofactor biosynthesis) in Ophiocordyceps camponoti-floridani.
